Organism: Quercus lobata
Source: MapMan bin assignment (PLAZA 5.0)

Genes assigned to this bin (1):
- RFC3 (replication factor C subunit 3)

MapMan bin: Cell cycle organisation > DNA replication > elongation > DNA-tracking platform > PCNA sliding clamp loader complex > component RFC5
Identifier: 13.2.3.4.2.5
Parent bin: Cell cycle organisation > DNA replication > elongation > DNA-tracking platform > PCNA sliding clamp loader complex
